Reproductive structure development

Organism: Helianthus annuus
Source: Plant Reactome R-HAN-9031669; GO: reproductive structure development (GO:0048608)

Inferred computationally, by protein orthology, from the curated rice pathway; names of forms and residue numbers follow that pathway's proteins.

Parent pathway: Growth and developmental processes
Sub-pathways:
- Reproductive meristem phase change
- Flower development
- Inflorescence development
- Anther and pollen development
- Seed development

Members (sub-pathways included) (216): HanXRQr2_Chr04g0141841, HanXRQr2_Chr08g0328641, HanXRQr2_Chr17g0790291, LOC110863846, LOC110863997, LOC110864015, LOC110865407, LOC110865531, LOC110865721, LOC110866724, LOC110867795, LOC110868293, LOC110868674, LOC110868712, LOC110868779, LOC110868841, LOC110869007, LOC110869096, LOC110869188, LOC110869231, LOC110870922, LOC110871565, LOC110871927, LOC110872307, LOC110872323, LOC110872467, LOC110872760, LOC110873350, LOC110873611, LOC110873637, LOC110873662, LOC110873708, LOC110874243, LOC110877140, LOC110877469, LOC110877593, LOC110877733, LOC110877859, LOC110877903, LOC110878030, LOC110879041, LOC110879204, LOC110879315, LOC110879387, LOC110879418, LOC110879506, LOC110880065, LOC110880149, LOC110880177, LOC110880207, LOC110882664, LOC110883946, LOC110884019, LOC110884156, LOC110884202, LOC110884203, LOC110884206, LOC110884523, LOC110886199, LOC110886540, LOC110886868, LOC110889185, LOC110889297, LOC110889377, LOC110889419, LOC110889742, LOC110890104, LOC110890605, LOC110890651, LOC110890701, LOC110891065, LOC110891345, LOC110894221, LOC110894232, LOC110894326, LOC110894494, LOC110894585, LOC110895101, LOC110895915, LOC110896318, LOC110897381, LOC110897510, LOC110898185, LOC110898722, LOC110898990, LOC110899111, LOC110899400, LOC110899897, LOC110900225, LOC110903848, LOC110904013, LOC110904112, LOC110904534, LOC110904658, LOC110904663, LOC110905007, LOC110905013, LOC110905014, LOC110907362, LOC110908280, LOC110908304, LOC110908700, LOC110908791, LOC110908878, LOC110908890, LOC110908954, LOC110908961, LOC110908968, LOC110909165, LOC110909189, LOC110910197, LOC110910249, LOC110910330, LOC110910448, LOC110910885, LOC110911065, LOC110911066, LOC110911248, LOC110911421, LOC110911534, LOC110911722, LOC110911772, LOC110912077, LOC110912090, LOC110912119, LOC110912630, LOC110912715, LOC110913015, LOC110913019, LOC110913044, LOC110915007, LOC110915154, LOC110915197, LOC110915292, LOC110915632, LOC110915653, LOC110915800, LOC110915804, LOC110916374, LOC110916593, LOC110917857, LOC110918170, LOC110920652, LOC110920693, LOC110920761, LOC110921020, LOC110921231, LOC110921398, LOC110921453, LOC110922010, LOC110922549, LOC110922557, LOC110922966, LOC110923165, LOC110923713, LOC110924766, LOC110925483, LOC110925891, LOC110926112, LOC110926316, LOC110926551, LOC110926670, LOC110928437, LOC110928553, LOC110928949, LOC110929090, LOC110929139, LOC110929336, LOC110929512, LOC110929705, LOC110929764, LOC110930065, LOC110930126, LOC110930854, LOC110930856, LOC110930980, LOC110935568, LOC110935579, LOC110935743, LOC110935887, LOC110936109, LOC110936124, LOC110936255, LOC110936485, LOC110936642, LOC110936842, LOC110936846, LOC110937157, LOC110937249, LOC110937281, LOC110937495, LOC110939897, LOC110940036, LOC110940037, LOC110940207, LOC110940292, LOC110940432, LOC110940618, LOC110941009, LOC110941036, LOC110941048, LOC110941320, LOC110941458, LOC110941533, LOC110941730, LOC110941862, LOC110941884, LOC110942058, LOC110942102, LOC110942394, LOC110942404, LOC110943025, LOC110943084, LOC110944532, LOC110944768, LOC118491250